Urate degradation in Leucobacter chromiiresistens

Class: Purine metabolism. Proteins placed by automatic annotation (unreviewed entries).

Sub-pathway: (S)-allantoin from urate
Step 1 of 3: factor independent urate hydroxylase (EC 1.7.3.3). Genes: NS354_11570 (A0A147EC76)
  urate + O2 + H2O = 5-hydroxyisourate + H2O2 [RHEA:21368]
